Organism: Micromonospora kangleipakensis. Proteins placed by automatic annotation (unreviewed entries).

Sub-pathway: L-serine from 3-phospho-D-glycerate
Step 1 of 3: phosphoglycerate dehydrogenase (EC 1.1.1.95); 2-oxoglutarate reductase (EC 1.1.1.399). Genes: EV384_2307 (A0A4Q8B880)
  (2R)-3-phosphoglycerate + NAD(+) = 3-phosphooxypyruvate + NADH + H(+) [RHEA:12641]
  (R)-2-hydroxyglutarate + NAD(+) = 2-oxoglutarate + NADH + H(+) [RHEA:49612]
Step 2 of 3: phosphoserine transaminase (EC 2.6.1.52). Genes: EV384_1330 (A0A4Q8B5R4)
  O-phospho-L-serine + 2-oxoglutarate = 3-phosphooxypyruvate + L-glutamate [RHEA:14329]
  4-(phosphooxy)-L-threonine + 2-oxoglutarate = (R)-3-hydroxy-2-oxo-4-phosphooxybutanoate + L-glutamate [RHEA:16573]

Pathway: L-serine biosynthesis (amino-acid biosynthesis) in Micromonospora kangleipakensis.
